Isoprenoid biosynthesis in Chlamydia trachomatis DUW-3CX

Genome GCF_000008725.1 (Chlamydiota); 8 of 18 orthologous groups present.

- GpsA, Glycerol-3-phosphate dehydrogenase (COG0240; EC 1.1.1.94): CT_714 (NP_220233.1, 334 aa)
- Dxr, 1-deoxy-D-xylulose 5-phosphate reductoisomerase (COG0743; EC 1.1.1.267): CT_071 (NP_219574.1, 379 aa)
- IspA, Geranylgeranyl pyrophosphate synthase (COG0142; EC 2.5.1.10): CT_628 (NP_220145.1, 291 aa)
- IspD, 2-C-methyl-D-erythritol 4-phosphate cytidylyltransferase (COG1211; EC 2.7.7.60): CT_462 (NP_219975.1, 219 aa)
- IspE, 4-diphosphocytidyl-2-C-methyl-D-erythritol 2-phosphate synthase (COG1947; EC 2.7.1.148): CT_804 (NP_220324.1, 288 aa)
- IspF, 2-C-methyl-D-erythritol 2,4-cyclodiphosphate synthase (COG0245; EC 4.6.1.12): CT_434 (NP_219946.1, 178 aa)
- IspG, 4-hydroxy-3-methylbut-2-enyl diphosphate synthase IspG/GcpE (COG0821; EC 1.17.7.1;EC 1.17.7.3): CT_057 (NP_219560.1, 602 aa)
- IspH, 4-Hydroxy-3-methylbut-2-enyl diphosphate reductase IspH (COG0761; EC 1.17.7.4): CT_859 (NP_220381.1, 307 aa)
Not found in this genome: GlpA (COG0578), DAK1 (COG2376), GldA (COG0371), PksG (COG3425), HMG1 (COG1257), ERG12 (COG1577), ERG8 (COG3890), MVD1 (COG3407), Idi (COG1443), LldD (COG1304)
